Organism: Desulfitobacterium metallireducens DSM 15288. Proteins placed by automatic annotation (unreviewed entries).

Sub-pathway: formate from pyruvate
Step 1 of 1: formate C-acetyltransferase (EC 2.3.1.54). Genes: DESME_02790 (W0EA48)
  formate + acetyl-CoA = pyruvate + CoA [RHEA:11844]

Pathway: pyruvate fermentation (fermentation) in Desulfitobacterium metallireducens DSM 15288.
